Nitrogen metabolism - Methylovirgula ligni
KEGG pathway mlg00910
Organism: Methylovirgula ligni (Prokaryotes > Bacteria > Alphaproteobacteria > Methylovirgula)
Genes are placed on KEGG's reference pathway by orthology. The organism may not use every step.
Class: Metabolism > Energy metabolism

The biological process of the nitrogen cycle is a complex interplay among different microorganisms catalyzing different reactions, where nitrogen is found in various oxidation states ranging from +5 in nitrate to -3 in ammonia. The core nitrogen cycle involves four reduction pathways and two oxidation pathways. Nitrogen fixation is the process of reducing atmospheric molecular nitrogen to ammonia, a biologically useful reduced form incorporated into amino acids and other vital compounds. The ability of fixing atmospheric nitrogen by the nitrogenase enzyme complex is present in restricted prokaryotes (diazotrophs). The other reduction pathways are assimilatory nitrate reduction and dissimilatory nitrate reduction both for conversion to ammonia, and denitrification. Denitrification is a respiration in which nitrate or nitrite is reduced as a terminal electron acceptor under low oxygen or anoxic conditions, producing gaseous nitrogen compounds (N2, NO and N2O) to the atmosphere. The two oxidation pathways are nitrification and anaerobic ammonium oxidation (anammox). Nitrification is the oxidation of ammonia (NH3) with oxygen into nitrite followed by the oxidation of nitrite into nitrate. The first step is performed by ammonia-oxidizing microorganisms (e.g., Nitrosomonas and Nitrosococcus) and the second step by nitrite-oxidizing microorganisms (e.g., Nitrobacter). Anammox is a biochemical process of oxidizing ammonium (NH4+) into dinitrogen gas (N2) using nitrite as an electron acceptor. It occurs in the anammoxosome, a membrane bound compartment inside the cytoplasm, of anammox bacteria (e.g., Planctomycetes).

## Assimilatory nitrate reduction, nitrate => ammonia (module M00531, complete in this genome)
Step 1: Nitrate <=> Nitrite. Nitrite + Acceptor + H2O <=> Nitrate + Reduced acceptor (R00798, EC 1.7.99.-). Catalysed by assimilatory nitrate reductase catalytic subunit: CWB41_04225.
Step 2: Nitrite => Ammonia. Ammonia + 3 NAD+ + 2 H2O <=> Nitrite + 3 NADH + 3 H+ (R00787, EC 1.7.1.4). Catalysed by nitrite reductase [NAD(P)H] small subunit: nirD (CWB41_04220); nitrite reductase [NAD(P)H] large subunit: CWB41_04215. Alternatively: Ammonia + 3 NADP+ + 2 H2O <=> Nitrite + 3 NADPH + 3 H+ (R00789, EC 1.7.1.4). Catalysed by nitrite reductase [NAD(P)H] small subunit: nirD; nitrite reductase [NAD(P)H] large subunit: CWB41_04215.

## Further reactions
- Nitrogen => Ammonia. 16 ATP + Nitrogen + 8 Reduced ferredoxin + 8 H+ + 16 H2O <=> 16 Orthophosphate + 16 ADP + 8 Oxidized ferredoxin + 2 Ammonia + Hydrogen (R05185, EC 1.18.6.1). Catalysed by nitrogenase molybdenum-iron protein alpha chain: nifD (CWB41_08075); nitrogenase iron protein NifH: nifH (CWB41_08070); nitrogenase molybdenum-iron protein beta chain: nifK (CWB41_08080).
- Ammonia => L-Glutamine. ATP + L-Glutamate + Ammonia <=> ADP + Orthophosphate + L-Glutamine (R00253, EC 6.3.1.2). Catalysed by glutamine synthetase: glnT (CWB41_02760), CWB41_08530, glnA (CWB41_13730).
- L-Glutamate <=> Ammonia. L-Glutamate + NADP+ + H2O <=> 2-Oxoglutarate + Ammonia + NADPH + H+ (R00248, EC 1.4.1.13). Catalysed by glutamate synthase (NADPH) large chain: CWB41_00005; glutamate synthase (NADPH) small chain: gltD (CWB41_16140).
- L-Glutamine => L-Glutamate. 2 L-Glutamate + NADP+ <=> L-Glutamine + 2-Oxoglutarate + NADPH + H+ (R00114, EC 1.4.1.13). Catalysed by glutamate synthase (NADPH) large chain: CWB41_00005; glutamate synthase (NADPH) small chain: gltD.
- CO2 => HCO3-. HCO3- + H+ <=> CO2 + H2O (R10092, EC 4.2.1.1). Catalysed by carbonic anhydrase: CWB41_01790, CWB41_04700; carbonic anhydrase: CWB41_10745.
- HCO3- + Cyanate => Carbamate. Cyanate + H+ + HCO3- <=> CO2 + Carbamate (R03546, EC 4.2.1.104). Catalysed by cyanate lyase: cynS (CWB41_13345).
- 2-Nitropropane => Nitrite. Ethylnitronate + Oxygen + Reduced FMN <=> Acetaldehyde + Nitrite + FMN + H2O (R00025, EC 1.13.12.16). Catalysed by nitronate monooxygenase: CWB41_04325.

## Other genes on the map
- CWB41_04205: MFS transporter [K02575]

## Modules complete in this genome
- Assimilatory nitrate reduction, nitrate => ammonia (M00531)
- Nitrogen fixation, nitrogen => ammonia (M00175)
